Pathway: Selenocompound metabolism - Dermabacter hominis
KEGG pathway dhm00450
Organism: Dermabacter hominis (Prokaryotes > Bacteria > Actinomycetota > Dermabacter)
Projected from a reference pathway through KEGG orthologs, so not all of it need apply to this organism.
Class: Metabolism > Metabolism of other amino acids

[Reactions]
- L-Selenocysteine => L-Alanine + Hydrogen selenide. L-Selenocysteine + Reduced acceptor <=> Hydrogen selenide + L-Alanine + Acceptor (R03599, EC 4.4.1.16). Catalysed by cysteine desulfurase / selenocysteine lyase: CYJ49_000985.
- Hydrogen selenide => Selenophosphoric acid. ATP + Hydrogen selenide + H2O <=> AMP + Selenophosphoric acid + Orthophosphate (R03595, EC 2.7.9.3). Catalysed by selenide, water dikinase: selD (CYJ49_002315).
- L-Seryl-tRNA(Sec) + Selenophosphoric acid => L-Selenocysteinyl-tRNA(Sec). L-Seryl-tRNA(Sec) + Selenophosphoric acid <=> L-Selenocysteinyl-tRNA(Sec) + Orthophosphate (R08219, EC 2.9.1.1). Catalysed by L-seryl-tRNA(Ser) seleniumtransferase: selA (CYJ49_002305).
- L-Selenocystathionine => Selenohomocysteine. L-Selenocystathionine + H2O <=> Selenohomocysteine + Ammonia + Pyruvate (R04941, EC 4.4.1.13). Catalysed by cysteine-S-conjugate beta-lyase: CYJ49_002145; cysteine-S-conjugate beta-lyase: CYJ49_006710.
- Selenohomocysteine => L-Selenomethionine. Selenohomocysteine + 5-Methyltetrahydropteroyltri-L-glutamate <=> L-Selenomethionine + Tetrahydropteroyltri-L-glutamate (R09365, EC 2.1.1.14). Catalysed by 5-methyltetrahydropteroyltriglutamate--homocysteine methyltransferase: CYJ49_001995, CYJ49_009300.
- L-Selenomethionine => Selenomethionyl-tRNA(Met). ATP + L-Selenomethionine + tRNA(Met) <=> AMP + Diphosphate + Selenomethionyl-tRNA(Met) (R04773, EC 6.1.1.10). Catalysed by methionyl-tRNA synthetase: metG (CYJ49_001265).
- Selenite => Hydrogen selenide. Hydrogen selenide + 3 NADP+ + 3 H2O <=> Selenite + 3 NADPH + 5 H+ (R03596, EC 1.8.1.9). Catalysed by thioredoxin reductase (NADPH): trxB (CYJ49_006150).
- Methylselenic acid => Methaneselenol. 2 NADPH + 2 H+ + Methylselenic acid <=> 2 NADP+ + 2 H2O + Methaneselenol (R09372, EC 1.8.1.9). Catalysed by thioredoxin reductase (NADPH): trxB.
